# Cell cycle organisation > mitosis and meiosis > meiotic recombination > meiotic initiation > chromosome axis protein (ASY3)

Organism: Punica granatum
Source: MapMan bin assignment (PLAZA 5.0)

Genes assigned to this bin (1):
- PGR142G2929

Identifier: 13.3.5.1.5
Parent bin: Cell cycle organisation > mitosis and meiosis > meiotic recombination > meiotic initiation
